# One carbon pool by folate - Kocuria sp. KD4
KEGG pathway kod00670
Organism: Kocuria sp. KD4 (Prokaryotes > Bacteria > Actinomycetota > Kocuria)
Derived from the reference map by orthology, which does not show that the pathway is active here.
Class: Metabolism > Metabolism of cofactors and vitamins

C1-unit interconversion, prokaryotes (module M00140, partly present)
1) Tetrahydrofolate <=> 5,10-Methylenetetrahydrofolate. 5,10-Methylenetetrahydrofolate + Glycine + H2O <=> Tetrahydrofolate + L-Serine (R00945, EC 2.1.2.1). Catalysed by glycine hydroxymethyltransferase: HBK84_09590.
2) 5,10-Methylenetetrahydrofolate <=> 5,10-Methenyltetrahydrofolate. 5,10-Methylenetetrahydrofolate + NADP+ <=> 5,10-Methenyltetrahydrofolate + NADPH (R01220, EC 1.5.1.5). Catalysed by methylenetetrahydrofolate dehydrogenase (NADP+) / methenyltetrahydrofolate cyclohydrolase: HBK84_09585.
3) 5,10-Methenyltetrahydrofolate <=> 10-Formyltetrahydrofolate. 5,10-Methenyltetrahydrofolate + H2O <=> 10-Formyltetrahydrofolate + H+ (R01655, EC 3.5.4.9). Catalysed by methylenetetrahydrofolate dehydrogenase (NADP+) / methenyltetrahydrofolate cyclohydrolase: HBK84_09585.
4) 10-Formyltetrahydrofolate <=> Tetrahydrofolate. Reaction R00943. No gene is listed for this step.

Further reactions
- Betaine aldehyde => Betaine. Betaine aldehyde + NAD+ + H2O <=> Betaine + NADH + 2 H+ (R02565, EC 1.2.1.8). Catalysed by betaine-aldehyde dehydrogenase: HBK84_00375.
- Betaine aldehyde => Betaine. Betaine aldehyde + NADP+ + H2O <=> Betaine + NADPH + 2 H+ (R02566, EC 1.2.1.8). Catalysed by betaine-aldehyde dehydrogenase: HBK84_00375.
- L-Methionine => S-Adenosyl-L-methionine. Orthophosphate + Diphosphate + S-Adenosyl-L-methionine <=> ATP + L-Methionine + H2O (R00177, EC 2.5.1.6). Catalysed by S-adenosylmethionine synthetase: HBK84_06970.
- Tetrahydrofolate <=> 5,10-Methylenetetrahydrofolate. [Protein]-S8-aminomethyldihydrolipoyllysine + Tetrahydrofolate <=> Dihydrolipoylprotein + 5,10-Methylenetetrahydrofolate + Ammonia (R04125, EC 2.1.2.10). Catalysed by glycine cleavage system T protein (aminomethyltransferase): gcvT (HBK84_03265).
- 5,10-Methylenetetrahydrofolate <=> Dihydrofolate. dUMP + 5,10-Methylenetetrahydrofolate <=> Dihydrofolate + dTMP (R02101, EC 2.1.1.45). Catalysed by thymidylate synthase: HBK84_03120.
- Dihydrofolate <=> Tetrahydrofolate. Tetrahydrofolate + NAD+ <=> Dihydrofolate + NADH + H+ (R00936, EC 1.5.1.3). Catalysed by dihydrofolate reductase: HBK84_03115.
- Dihydrofolate <=> Tetrahydrofolate. Tetrahydrofolate + NADP+ <=> Dihydrofolate + NADPH + H+ (R00939, EC 1.5.1.3). Catalysed by dihydrofolate reductase: HBK84_03115.
- 5,10-Methylenetetrahydrofolate => 5-Methyltetrahydrofolate. 5-Methyltetrahydrofolate + NAD+ <=> 5,10-Methylenetetrahydrofolate + NADH + H+ (R07168, EC 1.5.1.54). Catalysed by methylenetetrahydrofolate reductase (NADH): HBK84_11280.
- 5,10-Methenyltetrahydrofolate => Folinic acid. Folinic acid <=> 5,10-Methenyltetrahydrofolate + H2O (R02300, EC 2.1.2.10). Catalysed by glycine cleavage system T protein (aminomethyltransferase): gcvT.
- Folinic acid => 5,10-Methenyltetrahydrofolate. ATP + Folinic acid + H+ <=> ADP + Orthophosphate + 5,10-Methenyltetrahydrofolate (R02301, EC 6.3.3.2). Catalysed by 5-formyltetrahydrofolate cyclo-ligase: HBK84_03730.
- 10-Formyltetrahydrofolate => Tetrahydrofolate. 10-Formyltetrahydrofolate + H2O <=> Formate + Tetrahydrofolate (R00944, EC 3.5.1.10). Catalysed by formyltetrahydrofolate deformylase: purU (HBK84_09660).
- Folate => Tetrahydrofolate. Tetrahydrofolate + 2 NAD+ <=> Folate + 2 NADH + 2 H+ (R00937, EC 1.5.1.3). Catalysed by dihydrofolate reductase: HBK84_03115.
- Folate => Tetrahydrofolate. Tetrahydrofolate + 2 NADP+ <=> Folate + 2 NADPH + 2 H+ (R00940, EC 1.5.1.3). Catalysed by dihydrofolate reductase: HBK84_03115.
- Folate <=> Dihydrofolate. Dihydrofolate + NAD+ <=> Folate + NADH + H+ (R02235, EC 1.5.1.3). Catalysed by dihydrofolate reductase: HBK84_03115.
- Folate <=> Dihydrofolate. Dihydrofolate + NADP+ <=> Folate + NADPH + H+ (R02236, EC 1.5.1.3). Catalysed by dihydrofolate reductase: HBK84_03115.

Other genes on the map
- gcvP (HBK84_03260): aminomethyl-transferring glycine dehydrogenase [K00281; EC 1.4.4.2]
- lpdA (HBK84_07575): dihydrolipoyl dehydrogenase [K00382; EC 1.8.1.4]
- gcvH (HBK84_07980): glycine cleavage system protein GcvH [K02437]

Modules complete in this genome
- Tetrahydrofolate biosynthesis, GTP => THF (M00126)
- Glycine cleavage system (M00621)
